O-Antigen nucleotide sugar biosynthesis - Paracoccus sp. Arc7-R13
KEGG pathway parr00541
Organism: Paracoccus sp. Arc7-R13 (Prokaryotes > Bacteria > Alphaproteobacteria > Paracoccus)
The steps and any description are KEGG's general ones. This genome's genes are matched to them by orthology.
Class: Metabolism > Glycan biosynthesis and metabolism

The O-antigen is a repetitive glycan polymer with a repeat unit of two to six sugar residues, and comprises the outermost and immunogenic domain of the lipopolysaccharide (map00540). Most of the sugar residues are derived from nucleotide sugars and the genes for their biosynthesis seem to be well conserved among Gram-negative bacterial species. They include UDP-sugars synthesized from Glc-1P via UDP-Glc or from GlcNAc-1P via UDP-GlcNAc, GDP-sugars synthesized from Fru-6P via GDP-Man, and dTDP-sugars and CDP-sugars synthesized from Glc-1P via dTDP-Glc and CDP-Glc, respectively. CMP-sugars are also synthesized from UDP-GlcNAc. The O-antigen nucleotide sugar biosynthesis genes often form gene clusters with glycosyltransferase genes and other processing genes such as for translocation and polymerization.

dTDP-L-Rha biosynthesis, Glc-1P => dTDP-L-Rha (module M00793, complete in this genome)
1. D-Glucose 1-phosphate => dTDP-glucose. dTTP + D-Glucose 1-phosphate <=> Diphosphate + dTDP-glucose (R02328, EC 2.7.7.24). Catalysed by glucose-1-phosphate thymidylyltransferase: rfbA (EOJ32_02260).
2. dTDP-glucose => dTDP-4-oxo-6-deoxy-D-glucose. dTDP-glucose <=> dTDP-4-oxo-6-deoxy-D-glucose + H2O (R06513, EC 4.2.1.46). Catalysed by dTDP-glucose 4,6-dehydratase: rfbB (EOJ32_02250).
3. dTDP-4-oxo-6-deoxy-D-glucose <=> dTDP-4-dehydro-beta-L-rhamnose (R06514, EC 5.1.3.13). Catalysed by dTDP-4-dehydrorhamnose 3,5-epimerase: rfbC (EOJ32_02245).
4. dTDP-4-dehydro-beta-L-rhamnose => dTDP-L-rhamnose. dTDP-L-rhamnose + NADP+ <=> dTDP-4-dehydro-beta-L-rhamnose + NADPH + H+ (R02777, EC 1.1.1.133). Catalysed by dTDP-4-dehydrorhamnose reductase: rfbD (EOJ32_02255).

CMP-KDO biosynthesis, ribulose-5P => CMP-KDO (module M00063, partly present)
1. D-Ribulose 5-phosphate <=> D-Arabinose 5-phosphate. D-Arabinose 5-phosphate <=> D-Ribulose 5-phosphate (R01530, EC 5.3.1.13). Catalysed by arabinose-5-phosphate isomerase: EOJ32_00595.
2. D-Arabinose 5-phosphate => 3-Deoxy-D-manno-octulosonate 8-phosphate. 3-Deoxy-D-manno-octulosonate 8-phosphate + Orthophosphate <=> Phosphoenolpyruvate + D-Arabinose 5-phosphate + H2O (R03254, EC 2.5.1.55). Catalysed by 2-dehydro-3-deoxyphosphooctonate aldolase (KDO 8-P synthase): EOJ32_12145.
3. 3-Deoxy-D-manno-octulosonate 8-phosphate => 3-Deoxy-D-manno-octulosonate. Reaction R03350. No gene is listed for this step.
4. 3-Deoxy-D-manno-octulosonate => CMP-3-deoxy-D-manno-octulosonate. CTP + 3-Deoxy-D-manno-octulosonate <=> Diphosphate + CMP-3-deoxy-D-manno-octulosonate (R03351, EC 2.7.7.38). Catalysed by 3-deoxy-manno-octulosonate cytidylyltransferase (CMP-KDO synthetase): EOJ32_01515.

Further reactions
- UDP-glucose => UDP-glucuronate. UDP-glucose + H2O + 2 NAD+ <=> UDP-glucuronate + 2 NADH + 2 H+ (R00286, EC 1.1.1.22). Catalysed by UDPglucose 6-dehydrogenase: EOJ32_16310, EOJ32_19570.
- D-Mannose 1-phosphate <=> GDP-mannose. GTP + D-Mannose 1-phosphate <=> Diphosphate + GDP-mannose (R00885, EC 2.7.7.13). Catalysed by mannose-1-phosphate guanylyltransferase / mannose-6-phosphate isomerase: EOJ32_08760.
- D-Glucose 1-phosphate <=> UDP-glucose. UTP + D-Glucose 1-phosphate <=> Diphosphate + UDP-glucose (R00289, EC 2.7.7.9). Catalysed by UTP--glucose-1-phosphate uridylyltransferase: EOJ32_01510.
- N-Acetyl-alpha-D-glucosamine 1-phosphate => UDP-N-acetyl-alpha-D-glucosamine. UTP + N-Acetyl-alpha-D-glucosamine 1-phosphate <=> Diphosphate + UDP-N-acetyl-alpha-D-glucosamine (R00416, EC 2.7.7.23). Catalysed by bifunctional UDP-N-acetylglucosamine pyrophosphorylase / glucosamine-1-phosphate N-acetyltransferase: glmU (EOJ32_13120).

Compounds on the reference map, across all species
UDP-glucose; UDP-N-acetyl-alpha-D-glucosamine; UDP-alpha-D-galactose; D-Fructose 6-phosphate; GDP-mannose; D-Glucose 1-phosphate; CMP-N-acetylneuraminate; UDP-glucuronate; UDP-N-acetyl-D-galactosamine; N-Acetylneuraminate; D-Mannose 6-phosphate; GDP-L-fucose; CDP-glucose; UDP-D-galacturonate; D-Mannose 1-phosphate; N-Acetyl-D-mannosamine; dTDP-4-dehydro-beta-L-rhamnose; dTDP-glucose; UDP-N-acetyl-D-mannosamine; CDP-4-dehydro-6-deoxy-D-glucose; GDP-4-dehydro-6-deoxy-D-mannose; CDP-abequose; UDP-L-iduronate; GDP-6-deoxy-D-talose; GDP-6-deoxy-D-mannose; dTDP-6-deoxy-beta-L-talose; dTDP-L-rhamnose; CDP-3,6-dideoxy-D-glucose; CDP-3,6-dideoxy-D-mannose; UDP-alpha-D-galactofuranose; dTDP-4-amino-4,6-dideoxy-D-glucose; CDP-4-dehydro-3,6-dideoxy-D-glucose; dTDP-4-amino-4,6-dideoxy-D-galactose; N-Acetyl-alpha-D-glucosamine 1-phosphate; UDP-N-acetyl-2-amino-2-deoxy-D-glucuronate; UDP-2-acetamido-4-dehydro-2,6-dideoxyglucose; UDP-2-acetamido-4-amino-2,4,6-trideoxy-alpha-D-glucose; dTDP-4-acetamido-4,6-dideoxy-D-glucose; UDP-N-acetyl-D-mannosaminouronate; dTDP-D-fucose; dTDP-4-oxo-6-deoxy-D-glucose; dTDP-3-oxo-6-deoxy-D-glucose; dTDP-3-amino-3,6-dideoxy-D-glucose; UDP-N-acetyl-D-galactosaminuronic acid; CDP-4-dehydro-3,6-dideoxy-D-glucose epimer; CDP-ascarylose; UDP-2,3-diacetamido-2,3-dideoxy-alpha-D-glucuronate; UDP-2,3-diacetamido-2,3-dideoxy-alpha-D-mannuronate; UDP-2-acetamido-2,6-dideoxy-beta-L-arabino-hexos-4-ulose; dTDP-3-amino-3,6-dideoxy-alpha-D-galactopyranose; dTDP-3-dehydro-6-deoxy-alpha-D-galactopyranose; UDP-4-amino-4,6-dideoxy-N-acetyl-beta-L-altrosamine; UDP-2,4-bis(acetamido)-2,4,6-trideoxy-beta-L-altropyranose; 2,4-Bis(acetamido)-2,4,6-trideoxy-beta-L-altropyranose; Pseudaminic acid; CMP-pseudaminic acid; dTDP-3-acetamido-3,6-dideoxy-alpha-D-galactopyranose; UDP-2-acetamido-3-amino-2,3-dideoxy-alpha-D-glucuronate; UDP-2-acetamido-2-deoxy-alpha-D-ribo-hex-3-uluronate; dTDP-4-acetamido-4,6-dideoxy-alpha-D-galactose; GDP-4-dehydro-3,6-dideoxy-alpha-D-mannose; GDP-beta-L-colitose; GDP-4-amino-4,6-dideoxy-alpha-D-mannose; GDP-4-acetamido-4,6-dideoxy-alpha-D-mannose; dTDP-alpha-D-fucofuranose; UDP-2-acetamido-2,6-dideoxy-beta-L-talose; UDP-2-acetamido-2,6-dideoxy-beta-L-lyxo-4-hexulose; UDP-N-acetyl-beta-L-fucosamine; UDP-2-acetamido-2-deoxy-alpha-D-galacturonamide; UDP-2,3-dideoxy-2-acetamido-3-acetamidino-alpha-D-mannuronic acid; UDP-2-acetamido-4-(D-alanylamino)-2,4,6-trideoxy-alpha-D-glucopyranose; UDP-2-acetamido-4-(D-alanylamino)-2,4,6-trideoxy-alpha-D-mannopyranose; 2-Acetamido-4-(D-alanylamino)-2,4,6-trideoxy-D-mannopyranose; 5-N-Acetyl-7-N-(D-alanyl)-legionaminic acid; CMP-5-N-acetyl-7-N-(D-alanyl)-legionaminic acid; UDP-2,4-diacetamido-2,4,6-trideoxy-beta-L-idose; UDP-2,4-diacetamido-2,4,6-trideoxy-beta-L-gulose; 2,4-Diacetamido-2,4,6-trideoxy-beta-L-gulose; 5,7-Diacetamido-3,5,7,9-tetradeoxy-L-glycero-D-galacto-non-2-ulosonic acid; CMP-5,7-diacetamido-3,5,7,9-tetradeoxy-L-glycero-D-galacto-non-2-ulosonic acid; dTDP-3-acetamido-3,6-dideoxy-alpha-D-glucose; UDP-2-acetamido-2,6-dideoxy-beta-L-mannose; UDP-2-acetamido-2,6-dideoxy-beta-L-glucose; UDP-2-acetamido-2,6-dideoxy-alpha-D-galactose; UDP-2-acetamido-2,6-dideoxy-alpha-D-glucose; UDP-2,6-dideoxy-2-acetamidino-beta-L-galactose; UDP-4-amino-4,6-dideoxy-N-acetyl-beta-L-idosamine; GDP-N-formyl-alpha-D-perosamine; UDP-2-acetamido-4-amino-2,4,6-trideoxy-D-galactose; UDP-2-acetamido-2-deoxy-L-altruronic acid

Modules complete in this genome
- dTDP-L-Rha biosynthesis, Glc-1P => dTDP-L-Rha (M00793)

Related pathways
- Amino sugar and nucleotide sugar metabolism
